Peptidoglycan biosynthesis in Bartonella australis AUST/NH1

Class: Cell wall biogenesis. Proteins placed by automatic annotation (unreviewed entries).

Member: D-alanine--D-alanine ligase (EC 6.3.2.4). Genes: ddl (BAnh1_08370, M1NTS4)
  2 D-alanine + ATP = D-alanyl-D-alanine + ADP + phosphate + H(+) [RHEA:11224]
Member: UDP-N-acetylmuramate dehydrogenase (EC 1.3.1.98). Genes: murB (BAnh1_08380, M1N483)
  UDP-N-acetyl-alpha-D-muramate + NADP(+) = UDP-N-acetyl-3-O-(1-carboxyvinyl)-alpha-D-glucosamine + NADPH + H(+) [RHEA:12248]
Member: glutamate racemase (EC 5.1.1.3). Genes: murI (BAnh1_06380, M1NYJ9)
  L-glutamate = D-glutamate [RHEA:12813]
Member: UDP-N-acetylmuramoyl-L-alanine--D-glutamate ligase (EC 6.3.2.9). Genes: murD (BAnh1_08420, M1NTT0)
  UDP-N-acetyl-alpha-D-muramoyl-L-alanine + D-glutamate + ATP = UDP-N-acetyl-alpha-D-muramoyl-L-alanyl-D-glutamate + ADP + phosphate + H(+) [RHEA:16429]
Member: UDP-N-acetylglucosamine 1-carboxyvinyltransferase (EC 2.5.1.7). Genes: murA (BAnh1_11050, M1NUP7)
  phosphoenolpyruvate + UDP-N-acetyl-alpha-D-glucosamine = UDP-N-acetyl-3-O-(1-carboxyvinyl)-alpha-D-glucosamine + phosphate [RHEA:18681]
Member: UDP-N-acetylmuramate--L-alanine ligase (EC 6.3.2.8). Genes: murC (BAnh1_08390, M1P4D1)
  UDP-N-acetyl-alpha-D-muramate + L-alanine + ATP = UDP-N-acetyl-alpha-D-muramoyl-L-alanine + ADP + phosphate + H(+) [RHEA:23372]
Member: UDP-N-acetylmuramoyl-L-alanyl-D-glutamate--2,6-diaminopimelate ligase (EC 6.3.2.13). Genes: murE (BAnh1_08450, M1PDQ0)
  UDP-N-acetyl-alpha-D-muramoyl-L-alanyl-D-glutamate + meso-2,6-diaminopimelate + ATP = UDP-N-acetyl-alpha-D-muramoyl-L-alanyl-gamma-D-glutamyl-meso-2,6-diaminopimelate + ADP + phosphate + H(+) [RHEA:23676]
Member: peptidoglycan glycosyltransferase (EC 2.4.99.28). Genes: mrcA1 (BAnh1_03870, M1N2X4), mrcA2 (BAnh1_06680, M1NYM6)
  [GlcNAc-(1->4)-Mur2Ac(oyl-L-Ala-gamma-D-Glu-L-Lys-D-Ala-D-Ala)](n)-di-trans,octa-cis-undecaprenyl diphosphate + beta-D-GlcNAc-(1->4)-Mur2Ac(oyl-L-Ala-gamma-D-Glu-L-Lys-D-Ala-D-Ala)-di-trans,octa-cis-undecaprenyl diphosphate = [GlcNAc-(1->4)-Mur2Ac(oyl-L-Ala-gamma-D-Glu-L-Lys-D-Ala-D-Ala)](n+1)-di-trans,octa-cis-undecaprenyl diphosphate + di-trans,octa-cis-undecaprenyl diphosphate + H(+) [RHEA:23708]
Member: UDP-N-acetylmuramoyl-tripeptide--D-alanyl-D-alanine ligase (EC 6.3.2.10). Genes: murF (BAnh1_08440, M1P4D8)
  D-alanyl-D-alanine + UDP-N-acetyl-alpha-D-muramoyl-L-alanyl-gamma-D-glutamyl-meso-2,6-diaminopimelate + ATP = UDP-N-acetyl-alpha-D-muramoyl-L-alanyl-gamma-D-glutamyl-meso-2,6-diaminopimeloyl-D-alanyl-D-alanine + ADP + phosphate + H(+) [RHEA:28374]
Member: phospho-N-acetylmuramoyl-pentapeptide-transferase (EC 2.7.8.13). Genes: mraY (BAnh1_08430, M1N486)
  UDP-N-acetyl-alpha-D-muramoyl-L-alanyl-gamma-D-glutamyl-meso-2,6-diaminopimeloyl-D-alanyl-D-alanine + di-trans,octa-cis-undecaprenyl phosphate = di-trans,octa-cis-undecaprenyl diphospho-N-acetyl-alpha-D-muramoyl-L-alanyl-D-glutamyl-meso-2,6-diaminopimeloyl-D-alanyl-D-alanine + UMP [RHEA:28386]
Member: undecaprenyldiphospho-muramoylpentapeptide beta-N-acetylglucosaminyltransferase (EC 2.4.1.227). Genes: murG (BAnh1_08400, M1PDP5)
  di-trans,octa-cis-undecaprenyl diphospho-N-acetyl-alpha-D-muramoyl-L-alanyl-D-glutamyl-meso-2,6-diaminopimeloyl-D-alanyl-D-alanine + UDP-N-acetyl-alpha-D-glucosamine = di-trans,octa-cis-undecaprenyl diphospho-[N-acetyl-alpha-D-glucosaminyl-(1->4)]-N-acetyl-alpha-D-muramoyl-L-alanyl-D-glutamyl-meso-2,6-diaminopimeloyl-D-alanyl-D-alanine + UDP + H(+) [RHEA:31227]
Other members. Genes: dacA2 (BAnh1_06440, M1NT91), BAnh1_08890 (M1NTX7), BAnh1_12450 (M1NV06), mviN (BAnh1_10380, M1NZR3), BAnh1_12590 (M1PER3)
